A KEGG organism pathway
Organism: Mycolicibacterium grossiae (Prokaryotes > Bacteria > Actinomycetota > Mycolicibacterium)
Derived from the reference map by orthology, which does not show that the pathway is active here.
Only part of this genome's gene assignments is listed here.

Genes
- ligA (FZ046_15625): NAD-dependent DNA ligase LigA [K01972; EC 6.5.1.2]
- polA (FZ046_19080): DNA polymerase I [K02335; EC 2.7.7.7]
- pcrA (FZ046_00590): DNA helicase PcrA [K03657; EC 5.6.2.4]
- FZ046_13560: ATP-dependent helicase [K03657; EC 5.6.2.4]
- FZ046_13585: ATP-dependent DNA helicase UvrD2 [K03657; EC 5.6.2.4]
- FZ046_13700: ATP-dependent helicase [K03657; EC 5.6.2.4]
- uvrB (FZ046_19125): excinuclease ABC subunit B [K03702]
- uvrC (FZ046_18270): excinuclease ABC subunit C [K03703]
- mfd (FZ046_00075): transcription-repair coupling factor [K03723; EC 5.6.2.4]
- FZ046_01660: DEAD/DEAH box helicase [K10843; EC 5.6.2.4]

Name of this pathway: Nucleotide excision repair - Mycolicibacterium grossiae
KEGG pathway mgro03420
Class: Genetic Information Processing > Replication and repair

Nucleotide excision repair (NER) is a mechanism to recognize and repair bulky DNA damage caused by compounds, environmental carcinogens, and exposure to UV-light. In humans hereditary defects in the NER pathway are linked to at least three diseases: xeroderma pigmentosum (XP), Cockayne syndrome (CS), and trichothiodystrophy (TTD). The repair of damaged DNA involves at least 30 polypeptides within two different sub-pathways of NER known as transcription-coupled repair (TCR-NER) and global genome repair (GGR-NER). TCR refers to the expedited repair of lesions located in the actively transcribed strand of genes by RNA polymerase II (RNAP II). In GGR-NER the first step of damage recognition involves XPC-hHR23B complex together with XPE complex (in prokaryotes, uvrAB complex). The following steps of GGR-NER and TCR-NER are similar.
